Styrene degradation - Azospirillum baldaniorum Sp245
KEGG pathway abs00643
Organism: Azospirillum baldaniorum Sp245 (Prokaryotes > Bacteria > Alphaproteobacteria > Azospirillum)
Projected from a reference pathway through KEGG orthologs, so not all of it need apply to this organism.
Class: Metabolism > Xenobiotics biodegradation and metabolism

[Reactions]
  Acrylonitrile => Acrylamide. Acrylamide <=> Acrylonitrile + H2O (R05379, EC 4.2.1.84). Catalysed by nitrile hydratase subunit alpha: nthA (AZOBR_p310181); nitrile hydratase subunit beta: AZOBR_p310180.
  Acrylamide => Acrylic acid. Acrylic acid + Ammonia <=> Acrylamide + H2O (R05551, EC 3.5.1.4). Catalysed by amidase: AZOBR_190025, AZOBR_p210123, AZOBR_p310148.
  Phenylacetonitrile => 2-Phenylacetamide. Phenylacetonitrile + H2O <=> 2-Phenylacetamide (R07854, EC 4.2.1.84). Catalysed by nitrile hydratase subunit alpha: nthA; nitrile hydratase subunit beta: AZOBR_p310180.
  2-Phenylacetamide => Phenylacetic acid. 2-Phenylacetamide + H2O <=> Phenylacetic acid + Ammonia (R02540, EC 3.5.1.4). Catalysed by amidase: AZOBR_190025, AZOBR_p210123, AZOBR_p310148.
  Phenylacetonitrile => Phenylacetic acid. Phenylacetonitrile + 2 H2O <=> Phenylacetic acid + Ammonia (R07855, EC 3.5.5.1). Catalysed by nitrilase: nitA (AZOBR_p350044).
